L-histidine degradation II in Laminaria digitata
Subsystem of phaeogem Laminaria digitata MALE, a genome-scale metabolic model of Laminaria digitata. It holds 5 reactions and 11 genes.

1. L-Histidine ammonia-lyase
   L-histidine => ammonium + urocanate  (cytosol)
   Genes: L_digitata_M_contig106081_1_1

2. 4,5-Dihydro-4-oxo-5-imidazolepropanoate hydro-lyase
   urocanate + H2O => 4-imidazolone-5-propanoate  (cytosol)
   Genes: L_digitata_M_contig122416_1_1 and L_digitata_M_contig99685_2_1 and L_digitata_M_contig126586_1_1 and L_digitata_M_contig83169_1_1

3. 4-imidazolone-5-propanoate amidohydrolase
   4-imidazolone-5-propanoate + H2O => N-formimino-L-glutamate  (cytosol)
   Genes: (L_digitata_M_contig121838_1_1) or (L_digitata_M_contig133890_1_1) or (L_digitata_M_contig113976_2_1)

4. N-formimidoyl-L-glutamate iminohydrolase
   H2O + N-formimino-L-glutamate => ammonium + N-formyl-L-glutamate  (cytosol)
   Genes: (L_digitata_M_contig106767_1_1) or (L_digitata_M_contig113976_1_1)

5. N-formyl-L-glutamate amidohydrolase
   N-formyl-L-glutamate + H2O => L-glutamate + formate  (cytosol)
   Genes: L_digitata_M_contig120752_1_1

Genes: L_digitata_M_contig106767_1_1, L_digitata_M_contig113976_1_1, L_digitata_M_contig106081_1_1, L_digitata_M_contig121838_1_1, L_digitata_M_contig133890_1_1, L_digitata_M_contig113976_2_1, L_digitata_M_contig120752_1_1, L_digitata_M_contig122416_1_1, L_digitata_M_contig99685_2_1, L_digitata_M_contig126586_1_1, L_digitata_M_contig83169_1_1